Riboflavin biosynthesis in Sphingobacterium puteale

Class: Cofactor biosynthesis. Proteins placed by automatic annotation (unreviewed entries).

Sub-pathway: 2-hydroxy-3-oxobutyl phosphate from D-ribulose 5-phosphate
Step 1 of 1: 3,4-dihydroxy-2-butanone-4-phosphate synthase (EC 4.1.99.12); GTP cyclohydrolase II (EC 3.5.4.25). Genes: ribBA (D7322_26275, A0A420VQE5)
  D-ribulose 5-phosphate = (2S)-2-hydroxy-3-oxobutyl phosphate + formate + H(+) [RHEA:18457]
  GTP + 4 H2O = 2,5-diamino-6-hydroxy-4-(5-phosphoribosylamino)-pyrimidine + formate + 2 phosphate + 3 H(+) [RHEA:23704]

Sub-pathway: 5-amino-6-(D-ribitylamino)uracil from GTP
Step 2 of 4: diaminohydroxyphosphoribosylaminopyrimidine deaminase (EC 3.5.4.26); 5-amino-6-(5-phosphoribosylamino)uracil reductase (EC 1.1.1.193). Genes: ribD (D7322_03700, A0A420W2Y3)
  2,5-diamino-6-hydroxy-4-(5-phosphoribosylamino)-pyrimidine + H2O + H(+) = 5-amino-6-(5-phospho-D-ribosylamino)uracil + NH4(+) [RHEA:21868]
  5-amino-6-(5-phospho-D-ribitylamino)uracil + NADP(+) = 5-amino-6-(5-phospho-D-ribosylamino)uracil + NADPH + H(+) [RHEA:17845]

Sub-pathway: riboflavin from 2-hydroxy-3-oxobutyl phosphate and 5-amino-6-(D-ribitylamino)uracil
Step 1 of 2: 6,7-dimethyl-8-ribityllumazine synthase (EC 2.5.1.78). Genes: ribH (D7322_11375, A0A420VYS6)
  (2S)-2-hydroxy-3-oxobutyl phosphate + 5-amino-6-(D-ribitylamino)uracil = 6,7-dimethyl-8-(1-D-ribityl)lumazine + phosphate + 2 H2O + H(+) [RHEA:26152]
